Lelliottia_amnigena_S16_bc16__testmultiplegenomes_RAST_fbamodel_SEED_model (TheMEMOLab/SalmonMicrobialGenomeAtlas_SMGA): Thiamine metabolism
Organism: Lelliottia amnigena
9 reactions and 9 genes.
The model file names no subsystems; reactions are grouped by the subsystem or pathway that their identifiers have in BiGG, VMH, KEGG or MetaCyc, so a group may be only a fragment of its pathway.

reaction | equation | compartment | EC | gene rule | PMID
rxn02484_c0: ATP:4-amino-5-hydroxymethyl-2-methylpyrimidine 5-phosphotransferase | ATP + Toxopyrimidine -> ADP + H+ + 4-Amino-5-phosphomethyl-2-methylpyrimidine | cytosol_0 | 2.7.1.49 | Lelliottia_amnigena_S16_bc16__testmultiplegenomes.RAST.CDS.4074 | -
rxn03108_c0: ATP:4-amino-2-methyl-5-phosphomethylpyrimidine phosphotransferase | ATP + H+ + 4-Amino-5-phosphomethyl-2-methylpyrimidine -> ADP + 4-Amino-2-methyl-5-diphosphomethylpyrimidine | cytosol_0 | 2.7.4.7 | Lelliottia_amnigena_S16_bc16__testmultiplegenomes.RAST.CDS.4074 | -
rxn02305_c0: 2 methyl 4 amino 5 hydroxymethylpyrimidine diphosphate 4 methyl 5 2 phosphoethyl thiazole 2 methyl 4 aminopyridine 5 methenyltransferase | 4-Methyl-5--2-phosphoethyl-thiazole + 4-Amino-2-methyl-5-diphosphomethylpyrimidine -> PPi + Thiamine phosphate | cytosol_0 | 2.5.1.3 | Lelliottia_amnigena_S16_bc16__testmultiplegenomes.RAST.CDS.2152 | -
rxn00438_c0: ATP:thiamin-phosphate phosphotransferase | ATP + H+ + Thiamine phosphate -> ADP + TPP | cytosol_0 | 2.7.4.16 | Lelliottia_amnigena_S16_bc16__testmultiplegenomes.RAST.CDS.1456 | -
rxn23042_c0: thiamine phosphate diphosphorylase | 2 H+ + 4-Amino-2-methyl-5-diphosphomethylpyrimidine + 2-(2-Carboxy-4-methylthiazol-5-yl)ethyl phosphate -> CO2 + PPi + Thiamine phosphate | cytosol_0 | 2.5.1.3 | Lelliottia_amnigena_S16_bc16__testmultiplegenomes.RAST.CDS.2152 | -
rxn20643_c0: thiC gene name | S-Adenosyl-L-methionine + AIR <-> Formate + L-Methionine + H+ + CO + 4-Amino-5-phosphomethyl-2-methylpyrimidine + 5'-Deoxyadenosine | cytosol_0 | 4.1.99.17 | Lelliottia_amnigena_S16_bc16__testmultiplegenomes.RAST.CDS.2151 or Lelliottia_amnigena_S16_bc16__testmultiplegenomes.RAST.CDS.2150 | -
rxn03909_c0: 1-Deoxy-D-xylulose-5-phosphate pyruvate-lyase (carboxylating) | Pyruvate + H+ + Glyceraldehyde3-phosphate -> CO2 + 1-deoxy-D-xylulose5-phosphate | cytosol_0 | 2.2.1.7 | Lelliottia_amnigena_S16_bc16__testmultiplegenomes.RAST.CDS.1454 or Lelliottia_amnigena_S16_bc16__testmultiplegenomes.RAST.CDS.1453 | -
rxn03075_c0: ATP:4-methyl-5-(2-hydroxyethyl)-thiazole 2-phosphotransferase | ATP + 4-Methyl-5--2-hydroxyethyl-thiazole -> ADP + H+ + 4-Methyl-5--2-phosphoethyl-thiazole | cytosol_0 | 2.7.1.50 | Lelliottia_amnigena_S16_bc16__testmultiplegenomes.RAST.CDS.4073 | -
rxn01538_c0: ATP:thiamine phosphotransferase | ATP + Thiamin -> ADP + H+ + Thiamine phosphate | cytosol_0 | 2.7.1.89 | Lelliottia_amnigena_S16_bc16__testmultiplegenomes.RAST.CDS.654 | -

Genes: Lelliottia_amnigena_S16_bc16__testmultiplegenomes.RAST.CDS.2152, Lelliottia_amnigena_S16_bc16__testmultiplegenomes.RAST.CDS.4074, Lelliottia_amnigena_S16_bc16__testmultiplegenomes.RAST.CDS.1454, Lelliottia_amnigena_S16_bc16__testmultiplegenomes.RAST.CDS.1453, Lelliottia_amnigena_S16_bc16__testmultiplegenomes.RAST.CDS.4073, Lelliottia_amnigena_S16_bc16__testmultiplegenomes.RAST.CDS.1456, Lelliottia_amnigena_S16_bc16__testmultiplegenomes.RAST.CDS.654, Lelliottia_amnigena_S16_bc16__testmultiplegenomes.RAST.CDS.2151, Lelliottia_amnigena_S16_bc16__testmultiplegenomes.RAST.CDS.2150